A KEGG organism pathway
Organism: Trichophyton benhamiae (Eukaryotes > Fungi > Ascomycetes > Eurotiomycetes)
Genes are placed on KEGG's reference pathway by orthology. The organism may not use every step.

[Interactions and regulation (reference wiring, genes placed by orthology)]
- D-Glucose is linked to ARB_01454 [GNAI]/ARB_06680 [GNAI] (relation type not given).
- ARB_01454 [GNAI]/ARB_06680 [GNAI] activates ARB_05256 [adenylate cyclase].
- ARB_07694 [KRAS]/ARB_03033 [KRAS] activates ARB_05256 [adenylate cyclase].
- ARB_00168 [HRAD1] binds ARB_06622 [HRAD17].
- The complex of ARB_00710 [MAD2] + ARB_07734 [MAD1] inhibits the complex of ARB_07222 [APC1] group (ARB_07222 [APC1], ARB_05011 [APC2], ARB_04926 [APC3], ARB_02145 [APC4], ARB_07310 [APC5], ARB_06948 [APC6], ARB_06802 [APC8], ARB_02136 [APC10]) + ARB_01904 [CDC20].
- ARB_06644 [PKA]/ARB_00580 [PKA] activates ARB_07703 [EFG1] by phosphorylation.
- ARB_07685 [SWE1] inhibits ARB_07973 [CDC28] by phosphorylation.
- ARB_01287 [ESP1] inhibits the complex of ARB_04723 [SMC3] + ARB_00512 [SMC1] + ARB_07388 [STAG1_2] and ARB_01785 [CDC14].
- ARB_01785 [CDC14] indirectly activates ARB_07973 [CDC28].
- ARB_01287 [ESP1] inhibits the complex of ARB_04723 [SMC3] + ARB_00512 [SMC1] + ARB_07388 [STAG1_2].
- ARB_06644 [PKA]/ARB_00580 [PKA] inhibits ARB_03641 [RIM15] by phosphorylation.
- ARB_07973 [CDC28] activates ARB_00937 [CDC6] by phosphorylation.
- ARB_00937 [CDC6] binds ARB_03153 [ORC1] group (ARB_03153 [ORC1], ARB_06746 [ORC2], ARB_06341 [ORC3], ARB_01410 [ORC4], ARB_07065 [ORC5], ARB_02738 [ORC6]).
- ARB_03153 [ORC1] group binds ARB_06958 [MCM5] group (ARB_06958 [MCM5], ARB_02432 [MCM7], ARB_05050 [MCM4], ARB_02980 [MCM2], ARB_03817 [MCM3], ARB_02986 [MCM6]).
- ARB_04813 [IME2] activates ARB_05169 [NDT80] by phosphorylation.
- ARB_00042 [CDC45] binds ARB_06958 [MCM5] group.
- The complex of ARB_03502 [CDC7] + ARB_05295 [DBF4] activates ARB_06958 [MCM5] group by phosphorylation.

[Genes]
- ARB_05798: hypothetical protein [K07203; EC 2.7.11.1]
- ARB_07973: hypothetical protein [K04563; EC 2.7.11.22]
- ARB_05909: MFS monosaccharide transporter, putative [K08139]
- ARB_00828: MFS monosaccharide transporter, putative [K08139]
- ARB_02579: hypothetical protein [K12761; EC 2.7.11.1]
- ARB_01454: hypothetical protein [K04630]
- ARB_06680: hypothetical protein [K04630]
- ARB_07694: hypothetical protein [K07827]
- ARB_03033: hypothetical protein [K07827]
- ARB_05256: hypothetical protein [K01768; EC 4.6.1.1]
- ARB_06644: hypothetical protein [K04345; EC 2.7.11.11]
- ARB_00580: hypothetical protein [K04345; EC 2.7.11.11]
- ARB_07703: hypothetical protein [K12763]
- ARB_04813: hypothetical protein [K12765; EC 2.7.11.1]
- ARB_00937: hypothetical protein [K02213]
- ARB_03153: hypothetical protein [K02603]
- ARB_06746: hypothetical protein [K02604]
- ARB_06341: origin recognition complex subunit 3, putative [K02605]
- ARB_01410: origin recognition complex subunit Orc4, putative [K02606]
- ARB_07065: origin recognition complex subunit Orc5, putative [K02607]
- ARB_02738: hypothetical protein [K02608]
- ARB_02980: hypothetical protein [K02540; EC 5.6.2.3]
- ARB_03817: hypothetical protein [K02541; EC 5.6.2.3]
- ARB_05050: hypothetical protein [K02212; EC 5.6.2.3]
- ARB_06958: hypothetical protein [K02209; EC 5.6.2.3]
- ARB_02986: hypothetical protein [K02542; EC 5.6.2.3]
- ARB_02432: hypothetical protein [K02210; EC 5.6.2.3]
- ARB_00042: hypothetical protein [K06628]
- ARB_03502: cell cycle protein kinase, putative [K02214; EC 2.7.11.1]
- ARB_05295: G1/S regulator NimO, putative [K02309]
- ARB_03641: hypothetical protein [K12767; EC 2.7.11.36]
- ARB_05169: NDT80 / PhoG like DNA-binding family protein [K12769]
- ARB_01785: hypothetical protein [K06639; EC 3.1.3.16, 3.1.3.48]
- ARB_06127: hypothetical protein [K06269; EC 3.1.3.16]
- ARB_06204: hypothetical protein [K06269; EC 3.1.3.16]
- ARB_07685: hypothetical protein [K03114; EC 2.7.11.1]
- ARB_00168: hypothetical protein [K02830; EC 3.1.11.2]
- ARB_06622: cell cycle checkpoint protein Rad17, putative [K06662]
- ARB_07449: hypothetical protein [K02216; EC 2.7.11.1]
- ARB_01287: separin, putative [K02365; EC 3.4.22.49]
- ARB_00512: hypothetical protein [K06636]
- ARB_04723: hypothetical protein [K06669]
- ARB_07388: hypothetical protein [K06671]
- ARB_00710: hypothetical protein [K02537]
- ARB_07734: hypothetical protein [K06679]
- ARB_07222: hypothetical protein [K03348]
- ARB_05011: hypothetical protein [K03349]
- ARB_04926: hypothetical protein [K03350]
- ARB_02145: hypothetical protein [K03351]
- ARB_07310: anaphase-promoting complex subunit Apc5, putative [K03352]
- ARB_06948: hypothetical protein [K03353]
- ARB_06802: hypothetical protein [K03355]
- ARB_02136: anaphase promoting complex subunit 10 (APC10), putative [K03357]
- ARB_01904: hypothetical protein [K03363]
- ARB_07905: hypothetical protein [K02178; EC 2.7.11.1]
- ARB_06952: hypothetical protein [K11584]
- ARB_02777: hypothetical protein [K04382; EC 3.1.3.16]
- ARB_05634: hypothetical protein [K03456]
- ARB_05635: hypothetical protein [K03456]

This pathway is Meiosis - yeast - Trichophyton benhamiae.
KEGG pathway abe04113
Class: Cellular Processes > Cell growth and death

During meiosis, a single round of DNA replication is followed by two rounds of chromosome segregation, called meiosis I and meiosis II. At meiosis I, one pair of sister chromatids recombines with, then segregates from, its homologous pair, while the sister chromatids segregate from each other at meoisis II. In yeast, the switch to enter growth phase or meiosis phase is controlled by nutritional signals. At the onset of meiosis, nutritional signaling pathways converge on transcriptional regulation of Ime1. Ime1 is a transcriptional activator to promote expression of early meiosis-specific genes required for pre-meiotic DNA replication and meiotic recombination. Two of the early meiosis-specific genes, a transcriptional activator, Ndt80, and a CDK2 homolog, Ime2, are required for the transcription of middle meiosis-specific genes, which includes B-type cyclin genes and genes involved in spore wall formation. Polo-like kinase Cdc5, whose expression is activated by Ndt80, is required for the critical step in meiotic progression. Cdc5 regulates sister-kinetochore co-orientation by promoting the localization of Mam1 and Lrs4, components of the co-orientation complex, to kinetochores. Cdc5 also phosphorylates the meiotic cohesin subunit Rec8, which is essential for its cleavage and removal by separase. Moreover, Cdc5 promotes the release of protein phosphatase Cdc14 from the nuclezus, which is required for anaphase I spindle disassembly and exit from meiosis I. The centromeric protein Sgo1 is a key regulator of meiotic chromosome segregation. Sgo1 with PP2A may protect pericentromeric but not arm cohesion of sister chromatids during meiosis I. Sgo1 then disappears at meiosis II to allow sister chromatids to separate.
